Organism: Parvimonas micra. Proteins placed by automatic annotation (unreviewed entries).

Sub-pathway: ppGpp from GTP
Step 1 of 2: GTP diphosphokinase (EC 2.7.6.5). Genes: NW74_03570 (A0A0B4S0V1)
  GTP + ATP = guanosine 3'-diphosphate 5'-triphosphate + AMP [RHEA:22088]

Not placed at a step:
Other members. Genes: NW74_04340 (A0A0B4S1I4)

Pathway: ppGpp biosynthesis (purine metabolism) in Parvimonas micra.
